Organism: Micromonas pusilla CCMP1545
Source: MpusillaCyc enzyme list, placed on PMN pathways by enzyme name (computationally predicted pathway/genome database)

Reactions in order:
1. 2 reduced ferredoxin [iron-sulfur] cluster + 2 H+ <=> H2 + 2 oxidized ferredoxin [iron-sulfur] cluster (EC 1.12.7.2)
   enzyme: hydrogenase, encoded by MICPUC2.EUGENE.0000070577

Genes (1): MICPUC2.EUGENE.0000070577

This is the pathway hydrogen production VIII

Identifier: PWY-6785
Synonyms: photosynthetic hydrogen generation
Pathway class: Hydrogen Production
Evidence in the reference record: computational, experimental
References: PMID 19846550, 21376011, 18245276, 15667259, 10631256, 17885762

Summary (from the reference record of this pathway):
Background Unicellular green algae can utilize molecular H2 in the dark to drive cellular metabolism, or to evolve H2 in the light with electrons derived from the photosynthetic oxidation of water. H2 is produced under anaerobic conditions, and the generation and release of molecular H2, when mitochondrial respiration is inhibited, permits electron flow through the electron transport chain and enables the generation of ATP. Under aerobic conditions, H2 is not evolved as molecular oxygen suppresses expression of the genes associated with H2 production and also directly inhibits the hydrogenase enzyme involved in the reaction. This inhibition can be alleviated by a prior anaerobic incubation of the algae in the dark. This induces expression of a [FeFe] hydrogenase, and a subsequent illumination can drive H2 evolution for a short period of time, as release of photosynthetic oxygen rapidly inhibits the process. Photosynthetic oxygen is produced by the activity of Photosystem II (PSII), which mediates the light driven reaction of splitting water molecules into H+ and oxygen. About This Pathway During eukaryotic photosynthesis, electron transport is driven by photons captured by the antenna proteins LHCII/LHCI bound to PSII and PSI respectively. Linear photosynthetic electron transport originating from water oxidation, proceeds via PSII, cytochrome b6-f and PSI to the chloroplast ferredoxin. Ferredoxin can pass electrons to several further acceptors. Under aerobic conditions, most of the electrons are used to reduce NADP+ to NADPH by ferredoxin-NADP+ reductase (FNR). The NADPH is then consumed by reductive CO2 assimilation in the Calvin-Benson-Bassham cycle. Under anaerobic conditions, the reduced ferredoxin binds to the induced [FeFe] hydrogenase and donates electrons to its catalytic site, known as the "hydrogen cluster" (HC). The HC utilizes protons as a sink for the high potential-energy electrons leading to the generation of molecular H2. H2 production occurs naturally under stress conditions that inhibit photosynthesis and generate anoxia. Under these conditions, PSI is fully active and required for electron transfer to ferredoxin. However, PSII activity is partially inhibited by a block in turnover of the D1 protein. This causes a reduction in photosynthetic oxygen evolution. PSII still retains a low level of water oxidation activity, and this can feed some electrons into the electron transport chain. The level of oxygen evolved by PSII drops below respiratory consumption, and the cells switch to anaerobic metabolism and express the hydrogenase. The majority of the electrons required for H2 evolution during anoxia come from redox equivalents of fermentative metabolism. These are supplied into the photosynthetic electron transport chain via the plastoquinone pool by an NAD(P)H-plastoquinone-oxidoreductase through non-photochemical PQ reduction. However, prior aerobic PSII activity is crucial for build up of the starch and protein required for fermentative metabolism. During prolonged fermentative metabolism in Chlamydomonas reinhardtii, formate and ethanol are generated. The formate and ethanol generating pathways create alternate ways for producing reduced ferredoxin, which feeds directly into H2 production at the level of the [FeFe] hydrogenase.
